4-chlorocatechol degradation in Corynebacterium pseudopelargi
Subsystem of Corynebacterium-Pseudopelargi (paromita98/RECONSTRUCTION-OF-GENOME-SCALE-METABOLIC-MODEL), a genome-scale metabolic model of Corynebacterium pseudopelargi. It holds 3 reactions and 5 genes.

reaction | equation | compartment | EC | gene rule | PMID
rxn02141_c0: 3-oxoadipate:NAD+ oxidoreductase | H+ + NADH + Maleylacetate → NAD + 3-Oxoadipate | cytosol | 1.3.1.32 | NZ_CP033898_1_149872_148388 or NZ_CP033898_1_1668525_1667101 or NZ_CP033898_1_1733882_1732407 or NZ_CP033898_1_1740717_1742171 or NZ_CP033898_1_743720_742254 | -
rxn02142_c0: 3-oxoadipate:NADP+ oxidoreductase | H+ + NADPH + Maleylacetate → NADP + 3-Oxoadipate | cytosol | 1.3.1.32 | NZ_CP033898_1_149872_148388 or NZ_CP033898_1_1668525_1667101 or NZ_CP033898_1_1733882_1732407 or NZ_CP033898_1_1740717_1742171 or NZ_CP033898_1_743720_742254 | -
rxn16086_c0: maleylacetate reductase | H+ + NADH + 5-Methylmaleylacetate → NAD + 2-Methyl-3-oxoadipate | cytosol | 1.3.1.32 | NZ_CP033898_1_149872_148388 or NZ_CP033898_1_1668525_1667101 or NZ_CP033898_1_1733882_1732407 or NZ_CP033898_1_1740717_1742171 or NZ_CP033898_1_743720_742254 | -

Genes: NZ_CP033898_1_149872_148388, NZ_CP033898_1_1668525_1667101, NZ_CP033898_1_1733882_1732407, NZ_CP033898_1_1740717_1742171, NZ_CP033898_1_743720_742254